# RNA processing > RNA modification > adenosine deamination > TAD2-TAD3 tRNA adenosine deaminase complex > component TAD2

Organism: Hordeum vulgare
Source: MapMan bin assignment (PLAZA 5.0)

Genes assigned to this bin (1):
- Horvu_MOREX_4H01G279400

Identifier: 16.5.1.2.1
Parent bin: RNA processing > RNA modification > adenosine deamination > TAD2-TAD3 tRNA adenosine deaminase complex
